Organism: Tripterygium wilfordii
Source: MapMan bin assignment (PLAZA 5.0)

Genes assigned to this bin (2):
- TWI09G1061
- TWI73G0266

MapMan bin: Clade-specific metabolism > Brassicaceae > glucosinolate biosynthesis > methylthioalkylmalate isomerase heterodimer > large subunit
Identifier: 30.1.1.3.1
Parent bin: Clade-specific metabolism > Brassicaceae > glucosinolate biosynthesis > methylthioalkylmalate isomerase heterodimer
